2-deoxy-D-ribose 1-phosphate degradation in Shouchella lehensis G1

Class: Carbohydrate degradation. Proteins placed by automatic annotation (unreviewed entries).

Sub-pathway: D-glyceraldehyde 3-phosphate and acetaldehyde from 2-deoxy-alpha-D-ribose 1-phosphate
Step 2 of 2: deoxyribose-phosphate aldolase (EC 4.1.2.4). Genes: deoC (BleG1_1469, A0A060LUX9)
  2-deoxy-D-ribose 5-phosphate = D-glyceraldehyde 3-phosphate + acetaldehyde [RHEA:12821]
